Organism: Davidia involucrata
Source: MapMan bin assignment (PLAZA 5.0)

Genes assigned to this bin (1):
- Dinv23221

MapMan bin: Cell cycle organisation > mitosis and meiosis > meiotic recombination > meiotic crossover > FANCM-MHF DNA remodeling complex > component MHF1
Identifier: 13.3.5.5.4.2
Parent bin: Cell cycle organisation > mitosis and meiosis > meiotic recombination > meiotic crossover > FANCM-MHF DNA remodeling complex
